Organism: Spirodela polyrhiza
Source: MapMan bin assignment (MapMan store resource 545)

Genes assigned to this bin (1):
- spipo22g0001900

MapMan bin: RNA processing > RNA homeostasis > Exosome complex > EXO9 core complex > component RRP43
Identifier: 16.4.2.1.4
Parent bin: RNA processing > RNA homeostasis > Exosome complex > EXO9 core complex
